Chlorella Ohadii GEM (fayazsoleymani/c_ohadii_GEM): pyrimidine deoxyribonucleosides salvage
Organism: Chlorella ohadii
5 reactions and 5 genes.

1. thymidine kinase (THYKI-RXN), EC 2.7.1.145, 2.7.1.21
   ATP + thymidine => ADP + H+ + dTMP  (mitochondrion)
   Genes: KAI7838599.1

2. 2'-deoxycytidine deaminase (CYTIDEAM-RXN), EC 3.5.4.5
   2'-deoxycytidine + H2O + H+ => ammonium + 2'-deoxyuridine  (cytoplasm)
   Genes: KAI7841622.1

3. thymidylate synthase;5,10-methylenetetrahydrofolate:dUMP C-methyltransferase;dTMP synthase (THYMIDYLATESYN-RXN), EC 2.1.1.45
   dUMP + METHYLENE-THF-GLU-N => DIHYDROFOLATE-GLU-N + dTMP  (cytoplasm)
   Genes: KAI7835631.1 or KAI7835628.1

4. 2'-deoxycytidine kinase (DEOXYCYTIDINE-KINASE-RXN), EC 2.7.1.74
   Nucleoside-Triphosphates + 2'-deoxycytidine => dCMP + H+ + Nucleoside-Diphosphates  (mitochondrion)
   Genes: KAI7842119.1

5. 2'-deoxyuridine kinase;2'-deoxyuridinee kinase;2''-deoxyuridine kinase (DURIDKI-RXN), EC 2.7.1.145, 2.7.1.21
   ATP + 2'-deoxyuridine => ADP + H+ + dUMP  (mitochondrion)
   Genes: KAI7842119.1 or KAI7838599.1

Genes: KAI7838599.1, KAI7841622.1, KAI7835631.1, KAI7835628.1, KAI7842119.1